Thymidylate biosynthesis in Methanothrix soehngenii GP6

Genome GCF_000204415.1 (Euryarchaeota); 4 of 7 orthologous groups present.

- NrdD, Anaerobic ribonucleoside-triphosphate reductase (COG1328; EC 1.1.98.6): MCON_RS09000 (WP_013719678.1, 758 aa)
- Dcd, dCTP deaminase (COG0717; EC 3.5.4.13): MCON_RS01110 (WP_269798887.1, 151 aa)
- ThyA, Thymidylate synthase (COG0207; EC 2.1.1.45): MCON_RS07020 (WP_232844358.1, 229 aa)
- Tmk, Thymidylate kinase (COG0125; EC 2.7.4.9): MCON_RS08195 (WP_013719529.1, 211 aa)
Not found in this genome: Dut (COG0756), Dut2 (COG4508), ThyX (COG1351)
